Organism: Medicago truncatula
Source: MtruncatulaCyc table of 20230103 (computationally predicted pathway/genome database)

Reactions in order:
1. pyruvate + L-glutamate <=> L-alanine + 2-oxoglutarate (EC 2.6.1.2)
   enzyme: glutamate—pyruvate aminotransferase, encoded by MtrunA17_Chr5g0412871, MtrunA17_Chr5g0413091, MtrunA17_Chr5g0413101, MtrunA17_Chr8g0345201

Genes (4): MtrunA17_Chr5g0412871, MtrunA17_Chr5g0413091, MtrunA17_Chr5g0413101, MtrunA17_Chr8g0345201

The pathway described above is: L-alanine biosynthesis II

Identifier: ALANINE-SYN2-PWY
Pathway class: L-alanine Biosynthesis
Evidence in the reference record: experimental

Summary (from the reference record of this pathway):
Not much was known about alanine metabolism in plants until fairly recently. It has been shown that alanine is produced in large amounts and becomes one of the most abundant amino acids in plant roots under hypoxic conditions, and that alanine concentration decreases after the plants were returned to normal oxygen conditions. It is hypothesized that during hypoxia, alanine production maybe an effective mechanism used by plants to conserve nitrogen and carbon atoms that otherwise would be lost by anaerobic fermentation. Upon return to normal oxygen conditions, alanine degradation releases the stored nitrogen and carbon pools. alanine:oxoglutarate aminotransferase (AOAT) catalyzes a reversible reaction that is involved in both biosynthesis and degradation of alanine. The Arabidopsis genome has a gene family of four AOAT genes. Two of them, AOAT1 and AOAT2 (GGAT1 and GGAT2, respectively) were shown, by in vitro assay using recombinant proteins, have four aminotransferase activities, namely glutamate:glyoxylate aminotransferase, alanine:glyoxylate aminotransferase, glutamate:pyruvate aminotransferase and AOAT. The two recombinant proteins exhibited very similar Km values towards amino acid substrates glutamate and alanine, as well as the oxoacid substrates glyoxylate, pyruvate and 2-oxoglutarate. Among the four enzyme activities, glutamate:glyoxylate aminotransferase and alanine:glyoxylate aminotransferase activities were most drastically reduced in the AOAT1 knock-out plants indicating AOAT1 is primarily involved in photorespiration. In agreement with this, the enzyme is located in peroxisomes. AOAT3 (AlaAT2) is predicted located in the mitochondrion. AOAT4 (AlaAT1) is located in the cytosol. Expression of these genes is induced under hypoxic conditions. Comparison of the AOAT4 knock-out mutants with wild type plants for alanine concentration changes over hypoxic stress and the subsequent recovery indicated that AOAT4 is primarily involved in alanine breakdown during recovery from low oxygen stress. Alanine biosynthesis under hypoxia does not require AOAT4 activity. The in vivo role of AOAT2 and AOAT3 is not clear. And it is not clear which AOAT contributes to alanine biosynthesis.
